Reactions without an EC number in the metabolic network rhea_NEIG1 of Neisseria gonorrhoeae (strain ATCC 700825 / FA 1090)

- N(7)-methyl-GTP + H2O <=> diphosphate + N(7)-methyl-GMP + H(+) [generic compartment 1]. Genes: NGO2175
- AH2 + NH4(+) + a 2-oxocarboxylate <=> A + a D-alpha-amino acid + H2O [generic compartment 1]. Genes: NGO1808
- uridine(341) in tmRNA + S-adenosyl-L-methionine <=> 5-methyluridine(341) in tmRNA + S-adenosyl-L-homocysteine [generic compartment 1]. Genes: NGO1330
- [HPr protein]-L-serine + ATP <=> [HPr protein]-O-phospho-L-serine + ADP [generic compartment 1]. Genes: NGO0314
- [HPr protein]-L-serine + diphosphate <=> [HPr protein]-O-phospho-L-serine + phosphate [generic compartment 1]. Genes: NGO0314
- [protein-PII]-L-tyrosine + UMP <=> [protein-PII]-uridylyl-L-tyrosine + H2O [generic compartment 1]. Genes: NGO0798
- N(6),N(6),N(6)-trimethyl-L-lysyl-[protein] + 3 S-adenosyl-L-homocysteine <=> L-lysyl-[protein] + 3 S-adenosyl-L-methionine [generic compartment 1]. Genes: NGO0043
- cytidine(32) in tRNA + S-sulfanyl-L-cysteinyl-[cysteine desulfurase] + AH2 + ATP <=> L-cysteinyl-[cysteine desulfurase] + 2-thiocytidine(32) in tRNA + diphosphate + AMP + A [generic compartment 1]. Genes: NGO0547
- a tRNA with a 3' CCA end + 2 CTP + ATP <=> 3 diphosphate + a tRNA with a 3' CCACCA end [generic compartment 1]. Genes: NGO0763
- [protein]-peptidylproline (omega=0) <=> [protein]-peptidylproline (omega=180) [generic compartment 1]. Genes: NGO0592
